Organism: Setaria viridis
Source: MapMan bin assignment (PLAZA 5.0)

Genes assigned to this bin (2):
- LOC117865255 (mitochondrial fission protein ELM1)
- LOC117866902 (mitochondrial fission protein ELM1)

MapMan bin: Cell cycle organisation > organelle division > mitochondrion and peroxisome division > mitochondrial fission factor (NETWORK/ELM1)
Identifier: 13.6.2.4
Parent bin: Cell cycle organisation > organelle division > mitochondrion and peroxisome division
